Organism: Homo sapiens
Category: Metabolite Pathway / Disease

Reactions among these elements
1. FAD => FADH; catalyst: Succinate dehydrogenase (SDHA, SDHB, SDHC, SDHD)
2. Succinic acid + Coenzyme Q10 + FAD <=> Fumaric acid + QH2 + FADH; catalyst: Succinate dehydrogenase (SDHA, SDHB, SDHC, SDHD), mutant succinate dehydrogenase (SDHD, SDHC, SDHB, SDHA)

Proteins
Toll-like receptor 4 (TLR4, O00206); Succinate dehydrogenase [ubiquinone] flavoprotein subunit, mitochondrial (SDHA, P31040); Succinate dehydrogenase [ubiquinone] iron-sulfur subunit, mitochondrial (SDHB, P21912); Succinate dehydrogenase cytochrome b560 subunit, mitochondrial (SDHC, Q99643); Solute carrier family 2, facilitated glucose transporter member 2 (SLC2A2, P11168); Solute carrier family 22 member 5 (SLC22A5, O76082); Solute carrier family 13 member 3 (SLC13A3, Q8WWT9); Solute carrier family 2, facilitated glucose transporter member 1 (SLC2A1, P11166); Monocarboxylate transporter 4 (SLC16A3, O15427); Histone H4 (HIST1H4A, P62805); Importin-4 (IPO4, Q8TEX9); Interleukin enhancer-binding factor 3 (ILF3, Q12906); Exportin-5 (XPO5, Q9HAV4); Low affinity cationic amino acid transporter 2 (SLC7A2, P52569); Solute carrier family 22 member 8 (SLC22A8, Q8TCC7); Solute carrier family 22 member 2 (SLC22A2, O15244); succinate dehydrogenase

Genes in the diagram
NFKB1, IRF3, STAT1, IFNAR1, IFNAR2, IFNB1, NOS2, TNF, IL6, IL1B, ACOD1, CRH, EGLN2, HIF1A, HK2, PKM, TICAM2, TICAM1

Compounds and other labels in the diagram
2Fe-2S; Adrenocorticotropic hormone; Ascorbic acid; Citric acid; Citrulline; Coenzyme Q10; Cortisol; D-Glucose; Epinephrine; FAD; Flavin Mononucleotide; Fumaric acid; Glycine; Hydrogen Ion; L-Acetylcarnitine; L-Arginine; L-Isoleucine; L-Lactic acid; L-Leucine; L-Lysine; L-Serine; L-Threonine; L-Tryptophan; L-Valine; Lipopolysaccharide; Liver; Macrophage; MyD88; NADP; NADPH; Nitric oxide; Oxygen; Succinic acid; Tetrahydrobiopterin; Water

Description
The normal response to a bacterial infection involves bacteria activateing the Toll-like receptor TLR4 on the membranes of macrophages, T-cells and dendritic cells. TLR4 activates the production of interferon regulatory factor 3 (IRF3), TIR-domain-containing adapter-inducing interferon-β (TRIF), signal transducer and activator of transcription 1 (STAT1) and nuclear factor kappa B (NF-kB) in the cytoplasm [1]. The NF-kB protein then goes to nucleus and activates expression of nitric oxide synthase (iNOS) which generates nitric oxide (NO). It also activates aconitate decarboxylase (Irg1), tumor necrosis factor (TNF), interleukin 6 (IL-6) and interleukin 1 beta (IL-1β). These are the pro-inflammatory proteins while nitric oxide (NO) is also a pro-inflammatory molecule that can lead to the production of oxidized tyrosines (i.e., nitrotyrosine). Similarly, the newly expressed IRF3 goes to the nucleus and activates the production of interferon beta (IFN- β), which is another pro-inflammatory cytokine. The whole collection of cytokines, TNF, IL-6, IL-1β and IFN-β move into the bloodstream and head to the brain and into the hypothalamus, leading to release of the hypothalamic corticotropin releasing hormone (CRH) [2]. CRH, in turn, activates the release of pituitary adrenocorticotropic hormone (ACTH), which then moves down through the blood stream towards the adrenal glands (located at the top of the kidneys) to produce cortisol and epinephrine. Cortisol and epinephrine stimulate the ”flight or fight” response, leading to the increased production of glucose from the liver (via glycogen breakdown) and the release of short-chain acylcarnitines (also from the liver) to help support beta-oxidation of fatty acids. These compounds support cell synthesis and growth of the macrophages and neutrophils used in the innate immune response. The liver also produces more IL-6, more TNF and more NO to further stimulate the innate immune response. Higher nitric oxide (NO) levels lead to blood vessel dilation and reduced blood pressure, which in its most extreme form, can be a major problem in sepsis. Higher iNOS expression in macrophages, neutrophils and dendritic cells consumes the amino acid arginine to produce more NO which disrupts the mitochondrial TCA cycle leading to the accumulation of citrate and the production of fatty acids and acylcarnitines (needed for lipid synthesis). Increased Irg1 (actonitate decarboxylase) expression leads to accumulation of succinate, which results in the succinylation of phosphofructokinase M2 (PKM2) [3]. Succinate also leads to the release of hypoxia inducible factor 1-alpha (HIF-1α) from its PHD-mediated inhibition. HIF-1α interacts with succinylated PKM2 and induces the expression of glycolytic genes such as Glut1 (the glucose transporter) and the pro-inflammatory cytokine IL-1β [3]. As a result of these metabolic changes and the deactivation of the oxidative phosphorylation pathway in their mitochondria, macrophages, neutrophils, T-cells and dendritic cells shift to aerobic glycolysis [4]. This leads to the production of more reactive oxygen species (ROS) which results in the oxidation of certain amino acids, such as methionine. This leads to the increased production of methionine sulfoxide (Met-SO). As the inflammatory response continues, more glucose and arginine in the bloodstream are consumed by dividing white blood cells to produce more lactate and more NO to further push the aerobic glycolytic pathway [4]. This aerobic glycolysis occurs primarily in white blood cells leading to active cell division and rapid white cell propagation (growing by a factor of three to four in a few hours). Hexokinase (HK) along with increased levels of lactate from aerobic glycolysis activate the inflammasome inside macrophages and dendritic cells, leading to the secretion of IL-1β. This cytokine further drives the aerobic glycolysis pathway for these white blood cells. All these signals and effects combine to lead to the rapid and sustained production of large numbers of macrophages, neutrophils, dendritic cells and T-cells to fight the bacterial infection. This often leads to a reduction in essential amino acids (threonine, lysine, tryptophan, leucine, isoleucine, valine, arginine) and a mild reduction in gluconeogenic acids (glycine, serine) in the bloodstram. The reduction in essential amino acids is intended to “starve” the invading bacteria (and other pathogens) of the amino acids they need to reproduce [4]. Some of the reduction in amino acid levels is moderated by the proteolysis of myosin in the muscle and the proteolysis of serum albumin in the blood (the most abundant protein in the blood, which is produced by the liver). These proteins act as amino acid reservoirs to help support rapid immune cell production. The loss of serum albumin in the blood to help support amino acid synthesis elsewhere can lead to hypoalbuminemia, a common feature of infections and inflammation. As the bacteria are cleared, the body goes into the anti-inflammatory response.

References
PMID 7558036

Pathway: Immunometabolism Pathway (Bacterial Activation) (SMP0125484)